steviol biosynthesis

Organism: Citrus sinensis
Source: SweetorangeCyc enzyme list, placed on PMN pathways by enzyme name (computationally predicted pathway/genome database)

Identifier: PWY-7070
Pathway class: Diterpenoid Biosynthesis
Linked pathways: steviol -> steviol glucoside biosynthesis (rebaudioside A biosynthesis); ent-kaur-16-en-19-oate -> GA12 biosynthesis
Expected taxonomic range: Spermatophyta
Expected taxonomic range: Spermatophyta
References: PMID 19000919, 19131254, 18329674, 8806729, 14561506, 17397883

Summary (from the reference record of this pathway):
The diterpenoid steviol is the aglycone precursor of the sweet principles in Stevia rebaudiana representing the entry compound to the steviol glucoside biosynthesis. Steviol has been reported to show promise as cancer preventive agent in various in vitro anticancer tests [PMID 19131254], offer therapeuthic benefits through anti-inflammatory and immunomodulatory actions [PMID 19000919] and is involved in the regulation of plant growth processes [PMID 18329674] but is generally considered less efficient than the corresponding glucosides (see steviol glucoside biosynthesis (rebaudioside A biosynthesis)). The steviol biosynthesis shares at least four steps with the biosynthesis of the diterpenoid plant hormone gibberellin A12 (see GA12 biosynthesis). Therefore, the C-13 hydroxylation of ent-kaur-16-en-19-oate is not only the first committed step towards the formation of the various steviol glucosides by a number of glucosyltransferases but also an important divergence point away from the gibberellin biosynthesis. There has been some controversy with regard to the characterization of the ent-kaurenoic acid 13-hydroxylase. The enzyme was reported to have been purified to homogeneity from the stroma of Stevia rebaudiana and shown to catalyze the formation of steviol from ent-kaurenoic acid [PMID 8806729]. However, other authors, e.g. [PMID 14561506] [PMID 17397883] have argued that the nature of the reported enzyme is inconsistent with other oxidases in the pathway with regard to cell localization and that the reported N-terminal sequence used in other laboratories failed in cloning the gene or gene fragments. Instead a patent was filed from the above mentioned authors (Brandle, J., Richman, A.) that reported various genes with kaurenoic acid 13-hydroxylase activity. More research is needed to clarify the question whether or not one and/or the other of the reported genes and enzymes represent the kaurenoic acid 13-hydroxylase in question.

Reaction steps:
1. H+ + ent-kaurene + dioxygen + NADPH => H2O + NADP+ + ent-kaurenol (EC 1.14.13.78; 1.14.13.78-RXN)
   enzyme: ent-kaur-16-ene oxidase, encoded by ORANGE1.1G028744M.G, ORANGE1.1G010097M.G
2. ent-kaurenol + NADPH + H+ + dioxygen => ent-kaurenal + NADP+ + 2 H2O (EC 1.14.13.78; RXN-5242)
   enzyme: ent-kaurenol 19-dehydrogenase, encoded by ORANGE1.1G028744M.G, ORANGE1.1G010097M.G
3. ent-kaurenal + NADPH + dioxygen => ent-kaur-16-en-19-oate + NADP+ + H2O (EC 1.14.13.78; RXN-7580)
   enzyme: ent-kaurenal 19-hydroxylase, encoded by ORANGE1.1G028744M.G, ORANGE1.1G010097M.G
4. ent-kaur-16-en-19-oate + a reduced [NADPH-hemoprotein reductase] + dioxygen => steviol + an oxidized [NADPH-hemoprotein reductase] + H2O (EC 1.14.14.M48; RXN-13510)
   no enzyme is linked to this step in the database

Genes (2): ORANGE1.1G028744M.G, ORANGE1.1G010097M.G
